beta-Alanine metabolism - Eriocheir sinensis (Chinese mitten crab)
KEGG pathway esn00410
Organism: Eriocheir sinensis (Chinese mitten crab) (Eukaryotes > Animals > other Arthropods > Crustaceans)
Projected from a reference pathway through KEGG orthologs, so not all of it need apply to this organism.
Class: Metabolism > Metabolism of other amino acids

## Pyrimidine degradation, uracil => beta-alanine, thymine => 3-aminoisobutanoate (module M00046, complete in this genome)
(1) Uracil <=> 5,6-Dihydrouracil. 5,6-Dihydrouracil + NADP+ <=> Uracil + NADPH + H+ (R00978, EC 1.3.1.2). Catalysed by dihydropyrimidine dehydrogenase (NADP+): su(r) (126999368).
(2) 5,6-Dihydrouracil <=> 3-Ureidopropionate. 5,6-Dihydrouracil + H2O <=> 3-Ureidopropionate (R02269, EC 3.5.2.2). Catalysed by dihydropyrimidinase: CRMP (127007057).
(3) 3-Ureidopropionate <=> beta-Alanine. 3-Ureidopropionate + H2O <=> beta-Alanine + CO2 + Ammonia (R00905, EC 3.5.1.6). Catalysed by beta-ureidopropionase: 127007651.
(4) New starting compound: Thymine => (R)-5,6-Dihydrothymine. (R)-5,6-Dihydrothymine + NADP+ <=> Thymine + NADPH + H+ (R01415, EC 1.3.1.2). Catalysed by dihydropyrimidine dehydrogenase (NADP+): su(r).
(5) (R)-5,6-Dihydrothymine => (R)-3-Ureidoisobutyrate. (R)-5,6-Dihydrothymine + H2O <=> (R)-3-Ureidoisobutyrate (R03055, EC 3.5.2.2). Catalysed by dihydropyrimidinase: CRMP.
(6) (R)-3-Ureidoisobutyrate => (R)-3-Amino-2-methylpropanoate. (R)-3-Ureidoisobutyrate + H2O <=> (R)-3-Amino-2-methylpropanoate + CO2 + Ammonia (R04666, EC 3.5.1.6). Catalysed by beta-ureidopropionase: 127007651.

## Malonate semialdehyde pathway, propanoyl-CoA => acetyl-CoA (module M00013, partly present)
(1) Propanoyl-CoA <=> Propenoyl-CoA. Electron-transferring flavoprotein + Propanoyl-CoA <=> Reduced electron-transferring flavoprotein + Propenoyl-CoA (R04432, EC 1.3.8.1). Catalysed by butyryl-CoA dehydrogenase: Arc42 (127000257). Alternatively: Propanoyl-CoA + Oxygen <=> Propenoyl-CoA + Hydrogen peroxide (R12356, EC 1.3.3.6). Catalysed by acyl-CoA oxidase: ACOX1 (126985708), 126985850, 126996750, 127008563, 127008655.
(2) Propenoyl-CoA <=> 3-Hydroxypropionyl-CoA. 3-Hydroxypropionyl-CoA <=> Propenoyl-CoA + H2O (R03045, EC 4.2.1.17). Catalysed by enoyl-CoA hydratase: Echs1 (127004608); enoyl-CoA hydratase / long-chain 3-hydroxyacyl-CoA dehydrogenase: Mtpalpha (126988525).
(3) 3-Hydroxypropionyl-CoA <=> 3-Hydroxypropanoate. 3-Hydroxypropanoate + CoA <=> 3-Hydroxypropionyl-CoA + H2O (R03158, EC 3.1.2.4). Catalysed by 3-hydroxyisobutyryl-CoA hydrolase: Hibch (126998341).
(4) 3-Hydroxypropanoate <=> 3-Oxopropanoate. Reaction R01608. No gene is listed for this step.
(5) 3-Oxopropanoate => Acetyl-CoA. 3-Oxopropanoate + CoA + NAD+ <=> Acetyl-CoA + CO2 + NADH + H+ (R00705, EC 1.2.1.18, 1.2.1.27). Catalysed by malonate-semialdehyde dehydrogenase (acetylating) / methylmalonate-semialdehyde dehydrogenase: 126994114. Alternatively: 3-Oxopropanoate + CoA + NADP+ <=> Acetyl-CoA + CO2 + NADPH + H+ (R00706, EC 1.2.1.18). Catalysed by malonate-semialdehyde dehydrogenase (acetylating) / methylmalonate-semialdehyde dehydrogenase: 126994114.

## Further reactions
beta-Alanine <=> 3-Oxopropanoate. beta-Alanine + 2-Oxoglutarate <=> 3-Oxopropanoate + L-Glutamate (R00908, EC 2.6.1.19). Catalysed by 4-aminobutyrate aminotransferase / (S)-3-amino-2-methylpropionate transaminase: Gabat (126982636).
Carnosine => beta-Alanine + L-Histidine. Carnosine + H2O <=> beta-Alanine + L-Histidine (R01166, EC 3.4.13.18). Catalysed by cytosolic nonspecific dipeptidase: Cndp2 (126999698), 126999699.
L-Aspartate => beta-Alanine. L-Aspartate <=> beta-Alanine + CO2 (R00489, EC 4.1.1.11, 4.1.1.15). Catalysed by glutamate decarboxylase: Gad1 (127008079); sulfinoalanine decarboxylase / aspartate 1-decarboxylase: 126987931, 126988019, black (127004523).
Malonyl-CoA => Acetyl-CoA. Malonyl-CoA <=> Acetyl-CoA + CO2 (R00233, EC 4.1.1.9). Catalysed by malonyl-CoA decarboxylase: 126989550, 126999709.
3-Aminopropanal => beta-Alanine. 3-Aminopropanal + NAD+ + H2O <=> beta-Alanine + NADH + H+ (R00904, EC 1.2.1.3, 1.2.1.5). Catalysed by aldehyde dehydrogenase (NAD+): 126987128, 126998479, Aldh (127005612); aldehyde dehydrogenase (NAD(P)+): 126980676, 126984620, 126996164; aldehyde dehydrogenase family 9 member A1: 126985858; aldehyde dehydrogenase family 7 member A1: Aldh7A1 (126981040).
4-Aminobutyraldehyde => 4-Aminobutanoate. 4-Aminobutyraldehyde + NAD+ + H2O <=> 4-Aminobutanoate + NADH + H+ (R02549, EC 1.2.1.3). Catalysed by aldehyde dehydrogenase (NAD+): 126987128, 126998479, Aldh; aldehyde dehydrogenase family 9 member A1: 126985858; aldehyde dehydrogenase family 7 member A1: Aldh7A1.

## Modules complete in this genome
Pyrimidine degradation, uracil => beta-alanine, thymine => 3-aminoisobutanoate (M00046)
